A KEGG organism pathway
Organism: Shewanella amazonensis (Prokaryotes > Bacteria > other Gammaproteobacteria > Shewanella)
Projected from a reference pathway through KEGG orthologs, so not all of it need apply to this organism.

Genes:
Sama_2298: flagellar hook-basal body complex protein (FliE) [K02408]
Sama_2297: flagellar M-ring protein FliF [K02409]
Sama_2296: flagellar motor switch protein FliG [K02410]
Sama_2295: flagellar assembly protein FliH [K02411]
Sama_2294: Sodium-transporting two-sector ATPase [K02412; EC 7.4.2.8]
Sama_2293: flagellar protein FliJ [K02413]
Sama_2292: flagellar hook-length control protein FliK [K02414]
Sama_3622: flagellar protein FliL, putative [K02415]
Sama_2291: flagellar protein FliL [K02415]
Sama_2290: flagellar motor switch protein FliM [K02416]
Sama_2289: flagellar motor switch protein FliN [K02417]
Sama_2288: flagellar protein FliO [K02418]
Sama_2287: flagellar biosynthetic protein FliP [K02419]
Sama_2286: flagellar biosynthetic protein FliQ [K02420]
Sama_2285: flagellar biosynthetic protein FliR [K02421]
Sama_2283: flagellar biosynthesis protein FlhA [K02400]
Sama_2284: flagellar biosynthetic protein FlhB [K02401]
Sama_2321: flagellar basal-body P-ring formation protein FlgA, putative [K02386]
Sama_2318: flagellar basal-body rod protein FlgB [K02387]
Sama_2317: flagellar basal-body rod protein FlgC [K02388]
Sama_2316: flagellar hook capping protein [K02389]
Sama_2315: flagellar hook protein FlgE [K02390]
Sama_2314: flagellar basal-body rod protein FlgF [K02391]
Sama_2313: flagellar basal-body rod protein FlgG [K02392]
Sama_2312: flagellar L-ring protein FlgH [K02393]
Sama_2311: flagellar P-ring protein FlgI [K02394]
Sama_2310: flagellar protein FlgJ [K02395]
Sama_2309: flagellar hook-associated protein [K02396]
Sama_2308: flagellar hook-associated protein FlgL [K02397]
Sama_2324: conserved hypothetical protein [K09860]
Sama_3068: sodium-type flagellar protein MotX [K21217]
Sama_2092: OmpA/MotB [K21218]
Sama_2306: flagellin-like protein [K02406]
Sama_2307: flagellin-like protein [K02406]
Sama_2304: flagellar hook-associated 2-like protein [K02407]
Sama_2302: flagellar protein FliS [K02422]
Sama_2433: MotA/TolQ/ExbB proton channel [K02556]
Sama_2432: sodium-driven polar flagellar protein PomB [K02557]
Sama_2322: anti-sigma-28 factor, FlgM [K02398]
Sama_2323: flagellar biosynthetic protein FlgN [K02399]
Sama_0823: RNA polymerase, sigma 70 subunit, RpoD [K03086]
Sama_0276: DNA-directed RNA polymerase sigma subunit (sigma70/sigma32)-like protein [K03086]
Sama_2301: sigma54 specific transcriptional regulator, Fis family [K10941]
Sama_3088: RNA polymerase sigma-54 factor [K03092]
Sama_2299: two component, sigma54 specific, transcriptional regulator, Fis family [K10943]
Sama_2280: RNA polymerase sigma factor, FliA/WhiG [K02405]

This pathway is Flagellar assembly - Shewanella amazonensis.
KEGG pathway saz02040
Class: Cellular Processes > Cell motility
